Organism: Homo sapiens
Evidence: text mining, prediction, high-throughput screens or automatic expansion of pathway diagrams; not curated as such by hand

Text-mined or predicted regulation:
1. EGR1 (Early growth response protein 1) induces transcription of [this gene product] [GEREDB; PMID 12734378, 15569263]
2. HIF1A (Hypoxia-inducible factor 1-alpha) induces transcription of [this gene product] [ExTRI; PMID 20952681]
3. IRF1 (Interferon regulatory factor 1) induces transcription of [this gene product] [ExTRI; PMID 10358173]
4. IRF5 (Interferon regulatory factor 5) induces transcription of [this gene product] [GEREDB; PMID 12138184]
5. REL (Proto-oncogene c-Rel) induces transcription of [this gene product] [GEREDB; PMID 9349500]
6. Transcription factors without a cited paper, each regulates transcription of [this gene product]: CTCF, EP300, JUND, RXRA [ENCODE-distal]; MITF, STAT1, TP53 [PAZAR, DoRothEA confidence D]; SPI1 [ARACNe-GTEx, ENCODE-proximal, PAZAR, DoRothEA confidence D]

Target: CCL4
Identifier: P13236
Protein name: C-C motif chemokine 4